IRAK1BP1: predicted functional interactions
Reactome functional interaction network. Organism: Homo sapiens.

- IRAK1BP1 has a predicted functional interaction (classifier score) with NR2C2 (0.89).